Dimethylallyl diphosphate biosynthesis in Thauera terpenica 58Eu

Class: Isoprenoid biosynthesis. Proteins placed by automatic annotation (unreviewed entries).

Sub-pathway: dimethylallyl diphosphate from (2E)-4-hydroxy-3-methylbutenyl diphosphate
Step 1 of 1: 4-hydroxy-3-methylbut-2-enyl diphosphate reductase (EC 1.17.7.4). Genes: ispH (M622_12555, S9ZP09)
  dimethylallyl diphosphate + 2 oxidized [2Fe-2S]-[ferredoxin] + H2O = (2E)-4-hydroxy-3-methylbut-2-enyl diphosphate + 2 reduced [2Fe-2S]-[ferredoxin] + 2 H(+) [RHEA:24825]
  isopentenyl diphosphate + 2 oxidized [2Fe-2S]-[ferredoxin] + H2O = (2E)-4-hydroxy-3-methylbut-2-enyl diphosphate + 2 reduced [2Fe-2S]-[ferredoxin] + 2 H(+) [RHEA:24488]
